lupeol biosynthesis

Organism: Hordeum vulgare subsp. vulgare
Source: BarleyCyc enzyme list, placed on PMN pathways by enzyme name (computationally predicted pathway/genome database)

Reaction steps:
1. (3S)-2,3-epoxy-2,3-dihydrosqualene => lupeol (EC 5.4.99.41; RXN-111)
   enzyme: lupeol synthase, encoded by HORVU.MOREX.r3.7HG0634780

Genes (1): HORVU.MOREX.r3.7HG0634780

Identifier: PWY-112
Pathway class: Triterpenoid Biosynthesis
Evidence in the reference record: experimental
References: PMID 10930257, 9883589

Summary (from the reference record of this pathway):
General Information: Thousands of nonsteroidal triterpenes have been identified and, in spite of their elusive functions, the ubiquity of these compounds among higher plants implies that they are essential. Lupeol is a pentacyclic triterpene present in plants but not fungi and animals. Lupeol displays anti-inflammatory properties when administered to rats, yet, unlike other non-steroidal anti-inflammatory drugs, had no antinociceptive, anti-pyretic and ulcerogenic actions [PMID 11378285]. Lupeol was also reported to be involved in apoptosis [PMID 14719056]. Key Notes on the Enzymes: Lupeol is synthesized by oxidosqualene cyclases from oxidosqualene. These enzymes catalyze the cyclization, rearrangement and deprotonation of oxidosqualene to simultaneously form a variety of triterpene compounds in varying amounts. The first lupeol synthase identified from Arabidopsis thaliana was thus shown to catalyze the formation of -not only- lupeol but lupan-3β,20-diol, β-amyrin, germanicol, taraxasterol and Ψ-taraxasterol [PMID 10930257].
